Organism: Selaginella moellendorffii
Source: MapMan bin assignment (PLAZA 5.0)

Genes assigned to this bin (3):
- SMO367G0455
- SMO356G0094
- SMO367G1122

MapMan bin: Protein homeostasis > ubiquitin-proteasome system > ubiquitin-fold protein conjugation > Cullin-based ubiquitylation complexes > SKP1-CUL1-FBX (SCF) E3 ubiquitin ligase complexes > F-BOX substrate adaptor activities > substrate adaptor (RAE-like)
Identifier: 19.2.2.8.1.4.4
Parent bin: Protein homeostasis > ubiquitin-proteasome system > ubiquitin-fold protein conjugation > Cullin-based ubiquitylation complexes > SKP1-CUL1-FBX (SCF) E3 ubiquitin ligase complexes > F-BOX substrate adaptor activities
